ADP-L-glycero-beta-D-manno-heptose biosynthesis in Trinickia terrae

Class: Nucleotide-sugar biosynthesis. Proteins placed by automatic annotation (unreviewed entries).

Sub-pathway: ADP-L-glycero-beta-D-manno-heptose from D-glycero-beta-D-manno-heptose 7-phosphate
Step 4 of 4: ADP-glyceromanno-heptose 6-epimerase (EC 5.1.3.20). Genes: rfaD (FAZ69_03550, A0A4U1ID44)
  ADP-D-glycero-beta-D-manno-heptose = ADP-L-glycero-beta-D-manno-heptose [RHEA:17577]
